A KEGG organism pathway
Organism: Sporolactobacillus terrae (Prokaryotes > Bacteria > Bacilli > Sporolactobacillus)
The steps and any description are KEGG's general ones. This genome's genes are matched to them by orthology.

[Reactions]
* UDP-N-acetyl-alpha-D-glucosamine => UDP-N-acetyl-3-(1-carboxyvinyl)-D-glucosamine. Phosphoenolpyruvate + UDP-N-acetyl-alpha-D-glucosamine <=> UDP-N-acetyl-3-(1-carboxyvinyl)-D-glucosamine + Orthophosphate (R00660, EC 2.5.1.7). Catalysed by UDP-N-acetylglucosamine 1-carboxyvinyltransferase: murA (C0679_14185), C0679_14310.
* UDP-N-acetyl-3-(1-carboxyvinyl)-D-glucosamine => UDP-N-acetylmuramate. UDP-N-acetylmuramate + NAD+ <=> UDP-N-acetyl-3-(1-carboxyvinyl)-D-glucosamine + NADH + H+ (R03191, EC 1.3.1.98). Catalysed by UDP-N-acetylmuramate dehydrogenase: C0679_12000.
* UDP-N-acetylmuramate => UDP-N-acetylmuramoyl-L-alanine. ATP + UDP-N-acetylmuramate + L-Alanine <=> ADP + Orthophosphate + UDP-N-acetylmuramoyl-L-alanine (R03193, EC 6.3.2.8). Catalysed by UDP-N-acetylmuramate--alanine ligase: C0679_10615.
* UDP-N-acetylmuramoyl-L-alanine => UDP-N-acetylmuramoyl-L-alanyl-D-glutamate. ATP + UDP-N-acetylmuramoyl-L-alanine + D-Glutamate <=> ADP + Orthophosphate + UDP-N-acetylmuramoyl-L-alanyl-D-glutamate (R02783, EC 6.3.2.9). Catalysed by UDP-N-acetylmuramoylalanine--D-glutamate ligase: C0679_06300.
* UDP-N-acetylmuramoyl-L-alanyl-gamma-D-glutamyl-L-lysine + D-Alanyl-D-alanine => UDPMurNAc(oyl-L-Ala-D-gamma-Glu-L-Lys-D-Ala-D-Ala). ATP + UDP-N-acetylmuramoyl-L-alanyl-gamma-D-glutamyl-L-lysine + D-Alanyl-D-alanine <=> ADP + Orthophosphate + UDPMurNAc(oyl-L-Ala-D-gamma-Glu-L-Lys-D-Ala-D-Ala) (R04573, EC 6.3.2.10). Catalysed by UDP-N-acetylmuramoyl-tripeptide--D-alanyl-D-alanine ligase: C0679_06290.
* UDPMurNAc(oyl-L-Ala-D-gamma-Glu-L-Lys-D-Ala-D-Ala) + di-trans,poly-cis-Undecaprenyl phosphate => MurAc(oyl-L-Ala-D-gamma-Glu-L-Lys-D-Ala-D-Ala)-diphospho-undecaprenol. UDPMurNAc(oyl-L-Ala-D-gamma-Glu-L-Lys-D-Ala-D-Ala) + di-trans,poly-cis-Undecaprenyl phosphate <=> UMP + MurAc(oyl-L-Ala-D-gamma-Glu-L-Lys-D-Ala-D-Ala)-diphospho-undecaprenol (R05629, EC 2.7.8.13). Catalysed by phospho-N-acetylmuramoyl-pentapeptide-transferase: C0679_06295.
* MurAc(oyl-L-Ala-D-gamma-Glu-L-Lys-D-Ala-D-Ala)-diphospho-undecaprenol => Undecaprenyl-diphospho-N-acetylmuramoyl-(N-acetylglucosamine)-L-alanyl-gamma-D-glutamyl-L-lysyl-D-alanyl-D-alanine. MurAc(oyl-L-Ala-D-gamma-Glu-L-Lys-D-Ala-D-Ala)-diphospho-undecaprenol + UDP-N-acetyl-alpha-D-glucosamine <=> Undecaprenyl-diphospho-N-acetylmuramoyl-(N-acetylglucosamine)-L-alanyl-gamma-D-glutamyl-L-lysyl-D-alanyl-D-alanine + UDP (R05662, EC 2.4.1.227). Catalysed by UDP-N-acetylglucosamine--N-acetylmuramyl-(pentapeptide) pyrophosphoryl-undecaprenol N-acetylglucosamine transferase: C0679_00190.
* UDP-N-acetylmuramoyl-L-alanyl-D-glutamate => UDP-N-acetylmuramoyl-L-alanyl-gamma-D-glutamyl-meso-2,6-diaminopimelate. ATP + UDP-N-acetylmuramoyl-L-alanyl-D-glutamate + meso-2,6-Diaminoheptanedioate <=> ADP + Orthophosphate + UDP-N-acetylmuramoyl-L-alanyl-gamma-D-glutamyl-meso-2,6-diaminopimelate (R02788, EC 6.3.2.13). Catalysed by UDP-N-acetylmuramoyl-L-alanyl-D-glutamate--2,6-diaminopimelate ligase: C0679_06285.
* UDP-N-acetylmuramoyl-L-alanyl-gamma-D-glutamyl-meso-2,6-diaminopimelate + D-Alanyl-D-alanine => UDP-N-acetylmuramoyl-L-alanyl-D-glutamyl-6-carboxy-L-lysyl-D-alanyl-D-alanine. ATP + UDP-N-acetylmuramoyl-L-alanyl-gamma-D-glutamyl-meso-2,6-diaminopimelate + D-Alanyl-D-alanine <=> ADP + Orthophosphate + UDP-N-acetylmuramoyl-L-alanyl-D-glutamyl-6-carboxy-L-lysyl-D-alanyl-D-alanine (R04617, EC 6.3.2.10). Catalysed by UDP-N-acetylmuramoyl-tripeptide--D-alanyl-D-alanine ligase: C0679_06290.
* UDP-N-acetylmuramoyl-L-alanyl-D-glutamyl-6-carboxy-L-lysyl-D-alanyl-D-alanine + di-trans,poly-cis-Undecaprenyl phosphate => Undecaprenyl-diphospho-N-acetylmuramoyl-L-alanyl-D-glutamyl-meso-2,6-diaminopimeloyl-D-alanyl-D-alanine. UDP-N-acetylmuramoyl-L-alanyl-D-glutamyl-6-carboxy-L-lysyl-D-alanyl-D-alanine + di-trans,poly-cis-Undecaprenyl phosphate <=> UMP + Undecaprenyl-diphospho-N-acetylmuramoyl-L-alanyl-D-glutamyl-meso-2,6-diaminopimeloyl-D-alanyl-D-alanine (R05630, EC 2.7.8.13). Catalysed by phospho-N-acetylmuramoyl-pentapeptide-transferase: C0679_06295.
* Undecaprenyl-diphospho-N-acetylmuramoyl-L-alanyl-D-glutamyl-meso-2,6-diaminopimeloyl-D-alanyl-D-alanine => Undecaprenyl-diphospho-N-acetylmuramoyl-(N-acetylglucosamine)-L-alanyl-D-glutamyl-meso-2,6-diaminopimeloyl-D-alanyl-D-alanine. Undecaprenyl-diphospho-N-acetylmuramoyl-L-alanyl-D-glutamyl-meso-2,6-diaminopimeloyl-D-alanyl-D-alanine + UDP-N-acetyl-alpha-D-glucosamine <=> Undecaprenyl-diphospho-N-acetylmuramoyl-(N-acetylglucosamine)-L-alanyl-D-glutamyl-meso-2,6-diaminopimeloyl-D-alanyl-D-alanine + UDP (R05032, EC 2.4.1.227). Catalysed by UDP-N-acetylglucosamine--N-acetylmuramyl-(pentapeptide) pyrophosphoryl-undecaprenol N-acetylglucosamine transferase: C0679_00190.
* UDP-N-acetyl-3-(1-carboxyvinyl)-D-glucosamine => UDP-N-acetylmuramate. UDP-N-acetylmuramate + NADP+ <=> UDP-N-acetyl-3-(1-carboxyvinyl)-D-glucosamine + NADPH + H+ (R03192, EC 1.3.1.98). Catalysed by UDP-N-acetylmuramate dehydrogenase: C0679_12000.
* D-Alanine <=> D-Alanyl-D-alanine. ATP + 2 D-Alanine <=> ADP + Orthophosphate + D-Alanyl-D-alanine (R01150, EC 6.3.2.4). Catalysed by D-alanine-D-alanine ligase: C0679_05495.
* di-trans,poly-cis-Undecaprenol => di-trans,poly-cis-Undecaprenyl phosphate. ATP + di-trans,poly-cis-Undecaprenol <=> ADP + di-trans,poly-cis-Undecaprenyl phosphate (R05626, EC 2.7.1.66). Catalysed by undecaprenol kinase: C0679_09435.
* trans,trans-Farnesyl diphosphate => di-trans,poly-cis-Undecaprenyl diphosphate. trans,trans-Farnesyl diphosphate + 8 Isopentenyl diphosphate <=> di-trans,poly-cis-Undecaprenyl diphosphate + 8 Diphosphate (R06447, EC 2.5.1.31). Catalysed by undecaprenyl diphosphate synthase: C0679_06875, C0679_12700.
* di-trans,poly-cis-Undecaprenyl diphosphate => di-trans,poly-cis-Undecaprenyl phosphate. di-trans,poly-cis-Undecaprenyl diphosphate + H2O <=> di-trans,poly-cis-Undecaprenyl phosphate + Orthophosphate (R05627, EC 3.6.1.27). Catalysed by undecaprenyl-diphosphatase: C0679_13925.

[Other genes on the map]
* C0679_05460: penicillin-binding protein [K12555; EC 2.4.99.28, 3.4.16.4]
* C0679_14345: monofunctional biosynthetic peptidoglycan transglycosylase [K21464; EC 2.4.99.28, 3.4.16.4]
* C0679_06160: cell division protein FtsW [K03588; EC 2.4.99.28]
* C0679_06305: stage V sporulation protein E [K03588; EC 2.4.99.28]
* C0679_05840: cell division protein [K05837; EC 2.4.99.28]
* C0679_06275: PASTA domain-containing protein [K08724]
* C0679_06280: stage V sporulation protein D [K08384]
* C0679_09275: penicillin-binding protein 2 [K21465]
* C0679_00045: D-alanyl-D-alanine carboxypeptidase [K07258; EC 3.4.16.4]
* C0679_08375: D-alanyl-D-alanine carboxypeptidase [K07258; EC 3.4.16.4]
* C0679_08440: D-alanyl-D-alanine carboxypeptidase [K07258; EC 3.4.16.4]
* C0679_01020: peptidase M15 [K07260; EC 3.4.17.14]

This pathway is Peptidoglycan biosynthesis - Sporolactobacillus terrae.
KEGG pathway stea00550
Class: Metabolism > Glycan biosynthesis and metabolism
